MapMan bin: Vesicle trafficking > post-Golgi trafficking > clathrin coated vesicle (CCV) machinery > TPLATE cargo co-adaptor complex > component TWD40
Species: Brassica rapa
Database: MapMan bin assignment (PLAZA 5.0)
Identifier: 22.3.1.7.4
Parent bin: Vesicle trafficking > post-Golgi trafficking > clathrin coated vesicle (CCV) machinery > TPLATE cargo co-adaptor complex

Genes assigned to this bin (3):
- BraA06t26479Z
- BraA09t36285Z
- BraA09t39823Z
